Organism: Mus musculus (translated from human by orthology)

Regulation collected from pathway and interaction resources:
1. Gata3 (Trans-acting T-cell-specific transcription factor GATA-3) induces transcription of [this gene product] [HTRI, HTRIdb, DoRothEA confidence D; PMID 19559773]

Target: Pdgfrl
Identifier: A0A0R4J0C9